Organism: Paenibacillus solani. Proteins placed by automatic annotation (unreviewed entries).

Member: glucuronate isomerase (EC 5.3.1.12). Genes: uxaC (AM231_25420, A0A0M1N1G0)
  aldehydo-D-galacturonate = keto-D-tagaturonate [RHEA:27702]
  D-glucuronate = D-fructuronate [RHEA:13049]

Pathway: pentose and glucuronate interconversion (carbohydrate metabolism) in Paenibacillus solani.
